Organism: Mus musculus (translated from human by orthology)
Evidence: text mining, prediction, high-throughput screens or automatic expansion of pathway diagrams; not curated as such by hand

Text-mined or predicted regulation:
1. Transcription factors without a cited paper, each regulates transcription of [this gene product]: Ctcf, Egr1, Ets1 [PAZAR, DoRothEA confidence D]

Target: Naprt
Identifier: Q8CC86
Protein name: Nicotinate phosphoribosyltransferase